Tetrahydrofolate biosynthesis in Thiolapillus brandeum

Class: Cofactor biosynthesis. Proteins placed by automatic annotation (unreviewed entries).

Sub-pathway: 2-amino-4-hydroxy-6-hydroxymethyl-7,8-dihydropteridine diphosphate from 7,8-dihydroneopterin triphosphate
Step 3 of 4: dihydroneopterin aldolase (EC 4.1.2.25). Genes: TBH_C1932 (A0A7U6GJP7)
  7,8-dihydroneopterin = 6-hydroxymethyl-7,8-dihydropterin + glycolaldehyde [RHEA:10540]
Step 3 of 4: dihydroneopterin aldolase (EC 4.1.2.25); 7,8-dihydroneopterin epimerase (EC 5.1.99.8). Genes: TBH_C2059 (A0A7U6GJR0)
  7,8-dihydroneopterin = 6-hydroxymethyl-7,8-dihydropterin + glycolaldehyde [RHEA:10540]
  7,8-dihydroneopterin = 7,8-dihydromonapterin [RHEA:45328]

Sub-pathway: 7,8-dihydrofolate from 2-amino-4-hydroxy-6-hydroxymethyl-7,8-dihydropteridine diphosphate and 4-aminobenzoate
Step 1 of 2: dihydropteroate synthase (EC 2.5.1.15). Genes: TBH_C1711 (A0A7U6GJ35)
  (7,8-dihydropterin-6-yl)methyl diphosphate + 4-aminobenzoate = 7,8-dihydropteroate + diphosphate [RHEA:19949]
Step 2 of 2: tetrahydrofolate synthase (EC 6.3.2.17); dihydrofolate synthase (EC 6.3.2.12). Genes: TBH_C1293 (A0A7U6GIH5)
  (6S)-5,6,7,8-tetrahydrofolyl-(gamma-L-Glu)(n) + L-glutamate + ATP = (6S)-5,6,7,8-tetrahydrofolyl-(gamma-L-Glu)(n+1) + ADP + phosphate + H(+) [RHEA:10580]
  7,8-dihydropteroate + L-glutamate + ATP = 7,8-dihydrofolate + ADP + phosphate + H(+) [RHEA:23584]
  (6R)-5,10-methylenetetrahydrofolyl-(gamma-L-Glu)(n) + L-glutamate + ATP = (6R)-5,10-methylenetetrahydrofolyl-(gamma-L-Glu)(n+1) + ADP + phosphate + H(+) [RHEA:51912]
  10-formyltetrahydrofolyl-(gamma-L-Glu)(n) + L-glutamate + ATP = 10-formyltetrahydrofolyl-(gamma-L-Glu)(n+1) + ADP + phosphate + H(+) [RHEA:51904]

Sub-pathway: 5,6,7,8-tetrahydrofolate from 7,8-dihydrofolate
Step 1 of 1: dihydrofolate reductase (EC 1.5.1.3). Genes: TBH_C0041 (A0A7U6GG41)
  (6S)-5,6,7,8-tetrahydrofolate + NADP(+) = 7,8-dihydrofolate + NADPH + H(+) [RHEA:15009]

Not placed at a step:
Other members. Genes: TBH_C1263 (A0A7U6GIF5), TBH_C2058 (A0A7U6GJU9)
